UMP biosynthesis via salvage pathway in Epibacterium ulvae

Class: Pyrimidine metabolism. Proteins placed by automatic annotation (unreviewed entries).

Sub-pathway: UMP from uracil
Step 1 of 1: uracil phosphoribosyltransferase (EC 2.4.2.9). Genes: upp (SAMN04488118_102357, A0A1G5Q056)
  UMP + diphosphate = 5-phospho-alpha-D-ribose 1-diphosphate + uracil [RHEA:13017]
